LPS lipid A biosynthesis in Primorskyibacter flagellatus

Class: Bacterial outer membrane biogenesis. Proteins placed by automatic annotation (unreviewed entries).

Member: glucosamine-1-phosphate N-acetyltransferase (EC 2.3.1.157); UDP-N-acetylglucosamine diphosphorylase (EC 2.7.7.23). Genes: glmU (SAMN06295998_10485, A0A1W2BJB9)
  alpha-D-glucosamine 1-phosphate + acetyl-CoA = N-acetyl-alpha-D-glucosamine 1-phosphate + CoA + H(+) [RHEA:13725]
  N-acetyl-alpha-D-glucosamine 1-phosphate + UTP + H(+) = UDP-N-acetyl-alpha-D-glucosamine + diphosphate [RHEA:13509]
